L-alanine degradation II (to D-lactate) in Chordaria linearis
Subsystem of 16bestgem Chordaria linearis, a genome-scale metabolic model of Chordaria linearis. It holds 3 reactions and 14 genes.

reaction | equation | compartment | EC | gene rule | PMID
(R)-Lactate:NAD+ oxidoreductase | (R)-lactate + NAD+ ⇌ pyruvate + NADH + H+ | cytosol | - | (C_linearis_contig5_11510_1) or (C_linearis_contig24_6188_1) or (C_linearis_contig39_9669_1) or (C_linearis_contig23_5848_1) or (C_linearis_contig4_9757_1) | -
L-Alanine:2-oxoglutarate aminotransferase | 2-oxoglutarate + L-alanine ⇌ L-glutamate + pyruvate | cytosol | - | (C_linearis_contig13_2260_1 and C_linearis_contig64_13714_1) or (C_linearis_contig13_2260_1) or (C_linearis_contig64_13714_1) or (C_linearis_contig94_16954_1 and C_linearis_contig108_1067_1 and C_linearis_contig111_1488_1) | -
L-Glutamate:NAD+ oxidoreductase (deaminating) | H2O + L-glutamate + NAD+ ⇌ 2-oxoglutarate + ammonium + NADH + H+ | cytosol | - | (C_linearis_contig116_1677_1 and C_linearis_contig116_1685_1) or (C_linearis_contig28_7209_1 and C_linearis_contig44_10883_1) | -

Genes: C_linearis_contig13_2260_1, C_linearis_contig64_13714_1, C_linearis_contig94_16954_1, C_linearis_contig108_1067_1, C_linearis_contig111_1488_1, C_linearis_contig5_11510_1, C_linearis_contig24_6188_1, C_linearis_contig39_9669_1, C_linearis_contig23_5848_1, C_linearis_contig4_9757_1, C_linearis_contig116_1677_1, C_linearis_contig116_1685_1, C_linearis_contig28_7209_1, C_linearis_contig44_10883_1